Transferases: glycosyltransferases (EC 2.4) in the metabolic network rhea_PYRAE of Pyrobaculum aerophilum (strain ATCC 51768 / DSM 7523 / JCM 9630 / CIP 104966 / NBRC 100827 / IM2)

- ATP phosphoribosyltransferase: diphosphate + 1-(5-phospho-beta-D-ribosyl)-ATP <=> 5-phospho-alpha-D-ribose 1-diphosphate + ATP [generic compartment 1]. Genes: hisG. EC 2.4.2.17
- tRNA-guanine(15) transglycosylase: 7-cyano-7-carbaguanosine(15) in tRNA + guanine <=> guanosine(15) in tRNA + 7-cyano-7-carbaguanine [generic compartment 1]. Genes: tgtA. EC 2.4.2.48
- sulfide-dependent adenosine diphosphate thiazole synthase: hydrogen sulfide + NAD(+) + glycine <=> H(+) + nicotinamide + ADP-5-ethyl-4-methylthiazole-2-carboxylate + 3 H2O [generic compartment 1]. Genes: PAE_RS00550. EC 2.4.2.59
- S-methyl-5'-thioadenosine phosphorylase: S-methyl-5'-thioadenosine + phosphate <=> 5-(methylsulfanyl)-alpha-D-ribose 1-phosphate + adenine [generic compartment 1]. Genes: PAE_RS11410. EC 2.4.2.28
- orotate phosphoribosyltransferase: orotidine 5'-phosphate + diphosphate <=> 5-phospho-alpha-D-ribose 1-diphosphate + orotate [generic compartment 1]. Genes: pyrE. EC 2.4.2.10
- anthranilate phosphoribosyltransferase: diphosphate + N-(5-phospho-beta-D-ribosyl)anthranilate <=> 5-phospho-alpha-D-ribose 1-diphosphate + anthranilate [generic compartment 1]. Genes: trpD. EC 2.4.2.18
- uracil phosphoribosyltransferase: diphosphate + UMP <=> 5-phospho-alpha-D-ribose 1-diphosphate + uracil [generic compartment 1]. Genes: upp. EC 2.4.2.9
